L-threonine degradation via oxydo-reductase pathway in Streptomyces apricus

Class: Amino-acid degradation. Proteins placed by automatic annotation (unreviewed entries).

Sub-pathway: glycine from L-threonine
Step 1 of 2: L-threonine 3-dehydrogenase (EC 1.1.1.103). Genes: tdh (FGF04_11560, A0A5B0BEF0)
  L-threonine + NAD(+) = (2S)-2-amino-3-oxobutanoate + NADH + H(+) [RHEA:13161]
Step 2 of 2: glycine C-acetyltransferase (EC 2.3.1.29). Genes: kbl (FGF04_11565, A0A5B0BCV1)
  glycine + acetyl-CoA = (2S)-2-amino-3-oxobutanoate + CoA [RHEA:20736]
